Coenzyme A biosynthesis in Desulfoluna butyratoxydans

Class: Cofactor biosynthesis. Proteins placed by automatic annotation (unreviewed entries).

Sub-pathway: CoA from (R)-pantothenate
Step 1 of 5: pantothenate kinase (EC 2.7.1.33). Genes: coaX (MSL71_35470, A0A4U8YQ73)
  (R)-pantothenate + ATP = (R)-4'-phosphopantothenate + ADP + H(+) [RHEA:16373]
Step 3 of 5: phosphopantothenoylcysteine decarboxylase (EC 4.1.1.36); phosphopantothenate--cysteine ligase (CTP) (EC 6.3.2.5). Genes: coaBC (MSL71_50020, A0A4U8YUP9)
  N-[(R)-4-phosphopantothenoyl]-L-cysteine + H(+) = (R)-4'-phosphopantetheine + CO2 [RHEA:16793]
  (R)-4'-phosphopantothenate + L-cysteine + CTP = N-[(R)-4-phosphopantothenoyl]-L-cysteine + CMP + diphosphate + H(+) [RHEA:19397]
Step 4 of 5: pantetheine-phosphate adenylyltransferase (EC 2.7.7.3). Genes: coaD (MSL71_17440, A0A4U8YKM7)
  (R)-4'-phosphopantetheine + ATP + H(+) = 3'-dephospho-CoA + diphosphate [RHEA:19801]
Step 5 of 5: dephospho-CoA kinase (EC 2.7.1.24). Genes: coaE (MSL71_2890, A0A4V6IKW9)
  3'-dephospho-CoA + ATP = ADP + CoA + H(+) [RHEA:18245]
